Phosphatidylethanolamine biosynthesis in Crypturellus soui

Class: Phospholipid metabolism. Proteins placed by automatic annotation (unreviewed entries).

Other members. Genes: Pcyt2 (CRYSOU_R04710, A0A7K4KVC6)
